A KEGG organism pathway
Organism: Mizuhopecten yessoensis (Yesso scallop) (Eukaryotes > Animals > other Protostomes > Mollusks)
The steps and any description are KEGG's general ones. This genome's genes are matched to them by orthology.

Reactions:
* Sulfate <=> Adenylyl sulfate. ATP + Sulfate <=> Diphosphate + Adenylyl sulfate (R00529, EC 2.7.7.4). Catalysed by 3'-phosphoadenosine 5'-phosphosulfate synthase: 110441138.
* Adenylyl sulfate => 3'-Phosphoadenylyl sulfate. ATP + Adenylyl sulfate <=> ADP + 3'-Phosphoadenylyl sulfate (R00509, EC 2.7.1.25). Catalysed by 3'-phosphoadenosine 5'-phosphosulfate synthase: 110441138.
* Sulfite <=> Hydrogen sulfide. Hydrogen sulfide + 3 NADP+ + 3 H2O <=> Sulfite + 3 NADPH + 3 H+ (R00858, EC 1.8.1.2). Catalysed by sulfite reductase (NADPH) flavoprotein alpha-component: 110462006.
* O-Acetyl-L-serine + Hydrogen sulfide => L-Cysteine. O-Acetyl-L-serine + Hydrogen sulfide <=> L-Cysteine + Acetate (R00897, EC 2.5.1.47). Catalysed by cysteine synthase: 110466540.
* 3'-Phosphoadenylyl sulfate => Adenylyl sulfate. 3'-Phosphoadenylyl sulfate + H2O <=> Adenylyl sulfate + Orthophosphate (R00508, EC 3.1.3.7). Catalysed by 3'(2'), 5'-bisphosphate nucleotidase: 110466079; Golgi-resident PAP phosphatase: 110457545.
* Sulfite => Sulfate. Sulfite + Oxygen + H2O <=> Sulfate + Hydrogen peroxide (R00533, EC 1.8.3.1). Catalysed by sulfite oxidase: 110455170.
* Hydrogen sulfide => S-Sulfanylglutathione. Hydrogen sulfide + Glutathione + Quinone <=> S-Sulfanylglutathione + Hydroquinone (R11929, EC 1.8.5.8). Catalysed by eukaryotic sulfide quinone oxidoreductase: 110448710.
* S-Sulfanylglutathione => Sulfite. S-Sulfanylglutathione + Oxygen + H2O <=> Glutathione + Sulfite (R08678, EC 1.13.11.18). Catalysed by sulfur dioxygenase: 110443462.
* Methanethiol => Hydrogen sulfide. Methanethiol + Oxygen + H2O <=> Hydrogen sulfide + Formaldehyde + Hydrogen peroxide (R01851, EC 1.8.3.4). Catalysed by methanethiol oxidase: 110458354, 110458379.
* Thiosulfate => Sulfite. Thiosulfate + Cyanide ion <=> Sulfite + Thiocyanate (R01931, EC 2.8.1.1). Catalysed by thiosulfate/3-mercaptopyruvate sulfurtransferase: 110457722, 110447658.

Name of this pathway: Sulfur metabolism - Mizuhopecten yessoensis (Yesso scallop)
KEGG pathway myi00920
Class: Metabolism > Energy metabolism
